Caprolactam degradation - Rivularia sp. PCC 7116
KEGG pathway riv00930
Organism: Rivularia sp. PCC 7116 (Prokaryotes > Bacteria > Cyanobacteriota > Rivularia)
Genes are placed on KEGG's reference pathway by orthology. The organism may not use every step.
Class: Metabolism > Xenobiotics biodegradation and metabolism

[Reactions]
epsilon-Caprolactone => 6-Hydroxyhexanoic acid. epsilon-Caprolactone + H2O <=> 6-Hydroxyhexanoic acid (R03751, EC 3.1.1.17). Catalysed by gluconolactonase: Riv7116_3288.
Cyclohexyl isocyanide => N-Cyclohexylformamide. N-Cyclohexylformamide <=> Cyclohexyl isocyanide + H2O (R05771, EC 4.2.1.103). Catalysed by cyclohexyl-isocyanide hydratase: Riv7116_3327.
